Epigenetic regulation of adipogenesis genes by MLL3 and MLL4 complexes

Organism: Bos taurus
Source: Reactome R-BTA-9851695

Inferred computationally, by protein orthology, from the curated human pathway; names of forms and residue numbers follow that pathway's proteins.

Parent pathway: Epigenetic regulation of gene expression by MLL3 and MLL4 complexes
Sub-pathways:
- MLL4 and MLL3 complexes regulate expression of PPARG target genes in adipogenesis and hepatic steatosis

References, PMID: 27806304, 19047629, 28067305, 32601106, 18372346, 30335158, 29663555, 29263365, 24368734, 27157542

Members (sub-pathways included) (86): A0A3Q1MEU7, A0A3Q1N7K2, A0A452DJK3, ABL1, AJUBA, CCNC, CDK5, CDK8, CREBBP, E1B7N8, E1B896, E1B975, E1BAA6, E1BDE9, E1BHL3, E1BL10, E1BL49, E1BM22, E1BPK0, EP300, F1MFJ6, F1MJU1, F1MRN2, F1N6G1, F2Z4E8, F2Z4G5, G3MWH4, G3MXG1, G3MXG7, G3MXL0, G3MXT2, G3MYB1, G3MZR4, G3N011, G3N080, G3N0F3, G3N0L9, G3N1G0, G3N1R5, G3N3L9, G5E6I9, G5E6T5, GPS2, H2AC12, H2AC20, H2AC21, H2AC6, H2AJ, H2AZ2, H2B, H2BC13, H2BC26, H3-3A, H4C3, HDAC3, LOC107131750, LOC115945173, LOC528006, MED1, MED10, MED12, MED13, MED14, MED16, MED17, MED20, MED23, MED24, MED27, MED30, MED31, MED4, MED6, MED7, NCOA1, NCOA2, NCOA3, NCOR1, NCOR2, PPARG, PPARGC1A, PPARGC1B, RB1, RXRA, SIRT1, TBL1X